Ribosome - Campylobacter hepaticus
KEGG pathway chw03010
Organism: Campylobacter hepaticus (Prokaryotes > Bacteria > Campylobacterota > Campylobacter)
Derived from the reference map by orthology, which does not show that the pathway is active here.
Only part of this genome's gene assignments is listed here.
Class: Genetic Information Processing > Translation

Genes
* rplK (A2J15_000325): large subunit ribosomal protein L11 [K02867]
* A2J15_006105: 50S ribosomal protein L16 [K02878]
* rplQ (A2J15_006740): large subunit ribosomal protein L17 [K02879]
* rplS (A2J15_003120): large subunit ribosomal protein L19 [K02884]
* rplB (A2J15_006085): large subunit ribosomal protein L2 [K02886]
* rplU (A2J15_005625): large subunit ribosomal protein L21 [K02888]
* A2J15_006095: 50S ribosomal protein L22 [K02890]
* A2J15_006080: 50S ribosomal protein L23 [K02892]
* A2J15_005620: 50S ribosomal protein L27 [K02899]
* rpmB (A2J15_000180): large subunit ribosomal protein L28 [K02902]
* rpmF (A2J15_007180): large subunit ribosomal protein L32 [K02911]
* rpmG (A2J15_000305): large subunit ribosomal protein L33 [K02913]
* rpmH (A2J15_002070): large subunit ribosomal protein L34 [K02914]
* A2J15_004205: 50S ribosomal protein L35 [K02916]
* rpmJ (A2J15_006765): large subunit ribosomal protein L36 [K02919]
* A2J15_000340: 50S ribosomal protein L7/L12 [K02935]
* A2J15_002415: 30S ribosomal protein S1 [K02945]
* A2J15_006760: 30S ribosomal protein S13 [K02952]
* rpsR (A2J15_001620): small subunit ribosomal protein S18 [K02963]
* rpsB (A2J15_001075): small subunit ribosomal protein S2 [K02967]
* rpsU (A2J15_007360): small subunit ribosomal protein S21 [K02970]
* A2J15_006100: 30S ribosomal protein S3 [K02982]
* A2J15_006750: 30S ribosomal protein S4 [K02986]
* rpsE (A2J15_006155): small subunit ribosomal protein S5 [K02988]
* A2J15_001630: 30S ribosomal protein S6 [K02990]
